TCA cycle in Natronomonas pharaonis DSM 2160

Genome GCF_000026045.1 (Euryarchaeota); 10 of 16 orthologous groups present.

- GltA, Citrate synthase (COG0372; EC 2.3.3.16): NP_RS03285 (WP_011322383.1, 378 aa)
  oxaloacetate + acetyl-CoA + H2O = citrate + CoA + H(+)
- AcnA, Aconitase A (COG1048; EC 4.2.1.3): NP_RS01035 (WP_011321931.1, 657 aa), NP_RS04935 (WP_011322717.1, 917 aa)
  citrate = D-threo-isocitrate
- Icd, Isocitrate dehydrogenase (COG0538; EC 1.1.1.42): NP_RS06000 (WP_011322932.1, 418 aa)
  D-threo-isocitrate + NADP(+) = 2-oxoglutarate + CO2 + NADPH
- LeuB, Isocitrate dehydrogenase (COG0473; EC 1.1.1.42): NP_RS05410 (WP_011322814.1, 325 aa)
  D-threo-isocitrate + NADP(+) = 2-oxoglutarate + CO2 + NADPH
- SucD, Succinyl-CoA synthetase, alpha subunit (COG0074; EC 6.2.1.5): NP_RS10760 (WP_011323884.1, 289 aa)
  succinate + ATP + CoA = succinyl-CoA + ADP + phosphate
- SucC, Succinyl-CoA synthetase, beta subunit (COG0045; EC 6.2.1.5): NP_RS10765 (WP_011323885.1, 380 aa)
  succinate + ATP + CoA = succinyl-CoA + ADP + phosphate
- SdhA, Succinate dehydrogenase, flavoprotein subunit (COG1053; EC 1.3.5.1): NP_RS10555 (WP_049939863.1, 609 aa)
  a quinone + succinate = fumarate + a quinol
- SdhB/FrdB, Succinate dehydrogenase, Fe-S protein subunit (COG0479; EC 1.3.5.1): NP_RS10560 (WP_011323840.1, 287 aa)
  a quinone + succinate = fumarate + a quinol
- FumC, Fumarase hydratase, class II (COG0114; EC 4.2.1.2): NP_RS09340 (WP_049939632.1, 471 aa)
  (S)-malate = fumarate + H2O
- Mdh, Malate dehydrogenase (COG0039; EC 1.1.1.37): NP_RS01275 (WP_011321976.1, 304 aa)
  (S)-malate + NAD(+) = oxaloacetate + NADH + H(+)
Not found in this genome: AcnB (COG1049), IcdM (COG2838), SucA (COG0567), TtdA (COG1951), FumA (COG1838), AllD (COG2055)
